Polypeptide chain elongation in Enterococcus cecorum DSM 20682 = ATCC 43198

Class: Protein biosynthesis. Proteins placed by automatic annotation (unreviewed entries).

Other members. Genes: efp (OMO_02317, S1QUP9)
